MapMan bin: RNA biosynthesis > RNA polymerase II-dependent transcription > transcription co-activation > MEDIATOR complex > tail module > component MED14
Species: Ceratophyllum demersum
Database: MapMan bin assignment (PLAZA 5.0)
Identifier: 15.3.4.4.3.4
Parent bin: RNA biosynthesis > RNA polymerase II-dependent transcription > transcription co-activation > MEDIATOR complex > tail module

Genes assigned to this bin (3):
- CDE02G2007
- CDE02G1705
- CDE06G0814
